Organism: Carpinus fangiana
Source: MapMan bin assignment (PLAZA 5.0)

Genes assigned to this bin (3):
- Cfa005211
- Cfa002292
- Cfa005941

MapMan bin: Protein translocation > chloroplast > outer envelope TOC translocation system > receptor GTPase (Toc90/120/132/159)
Identifier: 23.1.2.2
Parent bin: Protein translocation > chloroplast > outer envelope TOC translocation system
